Organism: Homo sapiens

Predicted complexes listed under this subunit:
1. [this subunit], CYP8B1 [hu.MAP3]
2. UNC5C, [this subunit], CYP8B1 [hu.MAP3]

Subunit: TACSTD2